One subsystem of KBase model GCF_000385565.1, a genome-scale metabolic model of Archaeoglobus sulfaticallidus PM70-1: 23 reactions and 18 genes.
The model file names no subsystems; reactions are grouped by the subsystem or pathway that their identifiers have in BiGG, VMH, KEGG or MetaCyc, so a group may be only a fragment of its pathway.

1. ATP:dCDP phosphotransferase, EC 2.7.4.6
   ATP + dCDP ⇌ ADP + dCTP  (cytosol)
   Genes: ndk [ASULF_RS11030]

2. Orotidine-5'-phosphate:diphosphate phospho-alpha-D-ribosyl-transferase, EC 2.4.2.10
   PRPP + Orotate → PPi + H+ + Orotidylic acid  (cytosol)
   Genes: ASULF_RS10150 and pyrE [ASULF_RS01115]

3. orotidine-5'-phosphate carboxy-lyase (UMP-forming), EC 4.1.1.23
   H+ + Orotidylic acid → CO2 + UMP  (cytosol)
   Genes: pyrF [ASULF_RS00825]

4. UDP-glucose glucophosphohydrolase, EC 3.6.1.45, 3.6.1.8, 3.6.1.9
   2 H+ + Glucose-1-phosphate + UMP → H2O + UDP-glucose  (cytosol)

5. ATP:UMP phosphotransferase, EC 2.7.4.14, 2.7.4.22, 2.7.4.4
   ATP + H+ + UMP → ADP + UDP  (cytosol)

6. (S)-Dihydroorotate amidohydrolase, EC 3.5.2.3
   H2O + S-Dihydroorotate ⇌ H+ + N-Carbamoyl-L-aspartate  (cytosol)
   Genes: ASULF_RS11115

7. uracil hydro-lyase (adding D-ribose 5-phosphate;pseudouridine-5'-phosphate-forming), EC 3.2.-.-, 4.2.1.70
   Uracil + ribose-5-phosphate → H2O + Pseudouridine 5'-phosphate  (cytosol)
   Genes: truA [ASULF_RS09165]

8. UMP:diphosphate phospho-alpha-D-ribosyltransferase, EC 2.4.2.9
   Uracil + PRPP → PPi + H+ + UMP  (cytosol)
   Genes: upp [ASULF_RS00735]

9. ATP:dUDP phosphotransferase, EC 2.7.4.6
   ATP + dUDP ⇌ ADP + dUTP  (cytosol)
   Genes: ndk [ASULF_RS11030]

10. dUTP nucleotidohydrolase, EC 3.6.1.19, 3.6.1.23
   H2O + dUTP → PPi + 2 H+ + dUMP  (cytosol)
   Genes: ASULF_RS05070

11. 5,10-Methylenetetrahydrofolate:dUMP C-methyltransferase, EC 2.1.1.45
   5-10-Methylenetetrahydrofolate + dUMP → dTMP + Dihydrofolate  (cytosol)
   Genes: ASULF_RS03995 and ASULF_RS10395 and ASULF_RS04070

12. ATP:dTMP phosphotransferase, EC 2.7.4.12, 2.7.4.13, 2.7.4.9
   ATP + H+ + dTMP ⇌ ADP + dTDP  (cytosol)
   Genes: tmk [ASULF_RS01150]

13. ATP:dTDP phosphotransferase, EC 2.7.4.6
   ATP + dTDP ⇌ ADP + TTP  (cytosol)
   Genes: ndk [ASULF_RS11030]

14. hydrogen-carbonate:L-glutamine amido-ligase (ADP-forming, carbamate-phosphorylating), EC 6.3.5.5
   H2O + 2 ATP + L-Glutamine + H2CO3 → 2 ADP + Phosphate + L-Glutamate + 2 H+ + Carbamoylphosphate  (cytosol)
   Genes: carA [ASULF_RS02085] and carB [ASULF_RS02080]

15. Carbamoyl-phosphate:L-aspartate carbamoyltransferase, EC 2.1.3.2
   L-Aspartate + Carbamoylphosphate → Phosphate + H+ + N-Carbamoyl-L-aspartate  (cytosol)
   Genes: pyrB [ASULF_RS05940] or pyrI [ASULF_RS05935]

16. ATP:UDP phosphotransferase, EC 2.7.4.6
   ATP + UDP ⇌ ADP + UTP  (cytosol)
   Genes: ndk [ASULF_RS11030]

17. UTP:L-glutamine amido-ligase (ADP-forming), EC 6.3.4.2
   H2O + ATP + L-Glutamine + UTP → ADP + Phosphate + L-Glutamate + CTP + 2 H+  (cytosol)
   Genes: pyrG [ASULF_RS03950]

18. UTP:ammonia ligase(ADP-forming), EC 6.3.4.2
   ATP + NH3 + UTP ⇌ ADP + Phosphate + CTP + 2 H+  (cytosol)
   Genes: pyrG [ASULF_RS03950]

19. ATP:CDP phosphotransferase, EC 2.7.4.6
   ATP + CDP ⇌ ADP + CTP  (cytosol)
   Genes: ndk [ASULF_RS11030]

20. 2'-Deoxyuridine 5'-triphosphate:oxydized-thioredoxin 2'-oxidoreductase, EC 1.17.4.2
   CTP + trdrd → H2O + dCTP + trdox  (cytosol)

21. NADPH:oxidized-thioredoxin oxidoreductase, EC 1.6.4.5, 1.8.1.9
   NADPH + H+ + trdox ⇌ NADP + trdrd  (cytosol)
   Genes: trxB [ASULF_RS07595]

22. 2'-Deoxyuridine 5'-triphosphate:oxydized-thioredoxin 2'-oxidoreductase, EC 1.17.4.2
   UTP + trdrd → H2O + dUTP + trdox  (cytosol)

23. ATP:CMP phosphotransferase, EC 2.7.4.14, 2.7.4.25
   ATP + CMP + H+ → ADP + CDP  (cytosol)

Subsystem: Pyrimidine metabolism